Organism: Fragaria vesca
Source: MapMan bin assignment (PLAZA 5.0)

Genes assigned to this bin (1):
- FvH4_5g06430

MapMan bin: Coenzyme metabolism > NAD/NADP biosynthesis > de-novo pathway > quinolinate synthase
Identifier: 7.9.1.2
Parent bin: Coenzyme metabolism > NAD/NADP biosynthesis > de-novo pathway
